Malonyl-CoA biosynthesis in Liquorilactobacillus capillatus DSM 19910

Class: Lipid metabolism. Proteins placed by automatic annotation (unreviewed entries).

Sub-pathway: malonyl-CoA from acetyl-CoA
Step 1 of 1: biotin carboxylase (EC 6.3.4.14). Genes: FC81_GL001102 (A0A0R1M232)
  N(6)-biotinyl-L-lysyl-[protein] + hydrogencarbonate + ATP = N(6)-carboxybiotinyl-L-lysyl-[protein] + ADP + phosphate + H(+) [RHEA:13501]
Step 1 of 1: acetyl-CoA carboxytransferase (EC 2.1.3.15). Genes: accD (FC81_GL000314, A0A0R1M4N9), FC81_GL000315 (A0A0R1MH14)
  N(6)-carboxybiotinyl-L-lysyl-[protein] + acetyl-CoA = N(6)-biotinyl-L-lysyl-[protein] + malonyl-CoA [RHEA:54728]

Not placed at a step:
Other members. Genes: FC81_GL000313 (A0A0R1M4Q5)
